Organism: Solanum lycopersicum
Source: MapMan bin assignment (MapMan store resource 539)

Genes assigned to this bin (3):
- LOC101252341 (small ribosomal subunit protein eS17)
- LOC101262068 (small ribosomal subunit protein eS17)
- RPS17 (40S ribosomal protein S17)

MapMan bin: Protein biosynthesis > ribosome biogenesis > small ribosomal subunit (SSU) > SSU proteome > component eS17
Identifier: 17.1.3.1.22
Parent bin: Protein biosynthesis > ribosome biogenesis > small ribosomal subunit (SSU) > SSU proteome
